Organism: Schrenkiella parvula
Source: MapMan bin assignment (PLAZA 5.0)

Genes assigned to this bin (1):
- Sp3g18800

MapMan bin: Cell cycle organisation > DNA replication > endoreduplication > somatic DNA topoisomerase VI complex > subunit TOP6B
Identifier: 13.2.6.1.2
Parent bin: Cell cycle organisation > DNA replication > endoreduplication > somatic DNA topoisomerase VI complex
